# Kaposi sarcoma-associated herpesvirus infection - Muntiacus reevesi (Reeves' muntjac)
KEGG pathway mree05167
Organism: Muntiacus reevesi (Reeves' muntjac) (Eukaryotes > Animals > Mammals > Artiodactyla)
The steps and any description are KEGG's general ones. This genome's genes are matched to them by orthology.
Class: Human Diseases > Infectious disease: viral

Kaposi sarcoma-associated herpesvirus (KSHV), also known as human herpesvirus 8 (HHV-8), is the most recently identified human tumor virus, and is associated with the pathogenesis of Kaposi's sarcoma (KS), primary effusion lymphoma (PEL), and Multicentric Castleman's disease (MCD). Like all other herpesviruses, KSHV displays two modes of life cycle, latency and lytic replication, which are characterized by the patterns of viral gene expression. Genes expressed in latency (LANA, v-cyclin, v-FLIP, Kaposins A, B and C and viral miRNAs) are mainly thought to facilitate the establishment of life long latency in its host and survival against the host innate, and adaptive immune surveillance mechanisms. Among the viral proteins shown to be expressed during lytic replication are potent signaling molecules such as vGPCR, vIL6, vIRFs, vCCLs, K1 and K15, which have been implicated experimentally in the angiogenic and inflammatory phenotype observed in KS lesions. Several of these latent viral and lytic proteins are known to transform host cells, linking KSHV with the development of severe human malignancies.

Interactions and regulation (reference wiring, genes placed by orthology):
* TLR3 activates TICAM1.
* TICAM1 activates TRAF3.
* TRAF3 activates the complex of TBK1 + IKBKE.
* The complex of TBK1 + IKBKE activates IRF7 and IRF3 by phosphorylation.
* IRF7 indirectly activates IRF7 and the complex of IRF7 + IRF3.
* IRF7 induces expression of 136148486 [IFNA] group (136148486 [IFNA], 136148491 [IFNA], 136148502 [IFNA], 136148635 [IFNA]).
* The complex of IRF7 + IRF3 activates CREBBP/EP300.
* CREBBP/EP300 induces expression of 136148258 [IFNB] group (136148258 [IFNB], 136148388 [IFNB], 136148420 [IFNB], 136148421 [IFNB], 136148422 [IFNB], 136148695 [IFNB], 136148700 [IFNB]).
* IRF3 indirectly activates IRF3.
* IRF3 activates CREBBP/EP300.
* 136148388 [IFNB] group (136148258 [IFNB], 136148388 [IFNB], 136148420 [IFNB], 136148421 [IFNB], 136148422 [IFNB], 136148695 [IFNB], 136148700 [IFNB], 136148486 [IFNA], 136148491 [IFNA], 136148502 [IFNA], 136148635 [IFNA]) activates IFNAR1/IFNAR2.
* IFNAR1/IFNAR2 activates JAK1 and TYK2.
* JAK1 activates the complex of STAT2 + STAT1.
* The complex of STAT2 + STAT1 binds IRF9.
* IRF9 induces expression of IRF7 and EIF2AK2.
* TYK2 activates the complex of STAT2 + STAT1.
* FAS activates FADD.
* FADD activates CASP8.
* CASP8 activates BID.
* BID activates BAX and BAK1.
* MAPK13 group (MAPK13, MAPK14, MAPK11, MAPK12) binds MAP2K6 and MAPKAPK2.
* MAPKAPK2 inhibits ZFP36 by phosphorylation.
* ZFP36 indirectly activates IL6 and CSF2.
* CASP9 activates CASP3.
* MAP2K6 binds MAPKAPK2.
* MAPK13 group activates MAPKAPK2 by phosphorylation.
* TNFRSF1A activates TRADD.
* TRADD activates TRAF2.
* TRAF2 activates CHUK/IKBKB/IKBKG.
* CHUK/IKBKB/IKBKG phosphorylates NFKBIA.
* NFKB1/RELA dissociates from NFKBIA.
* The complex of ATG14 + PIK3C3 + BECN1/BECN2 activates MAP1LC3A/MAP1LC3B/MAP1LC3C.
* ATG3 activates MAP1LC3A/MAP1LC3B/MAP1LC3C.
* TP53 induces expression of CDKN1A.
* CDKN1A inhibits CDK4/CDK6.
* CDK4/CDK6 phosphorylates RB1.
* RB1 dissociates from E2F1/E2F2/E2F3.
* GNB1 group (GNB1, GNB2, GNB3, GNB4, GNB5, GNG2, GNG3, GNG4, GNG5, GNG7, GNG8, GNG10, GNG11, GNG12, GNG14, GNG13, GNGT1, GNGT2) activates PIK3CG/PIK3R6/PIK3R5 and HRAS/KRAS/NRAS.
* HRAS/KRAS/NRAS activates RAF1.
* RAF1 activates MAP2K1/MAP2K2 by phosphorylation.
* MAP2K1/MAP2K2 activates MAPK1/MAPK3 by phosphorylation.
* MAPK1/MAPK3 activates HIF1A and FOS/JUN by phosphorylation.
* HIF1A induces expression of VEGFA, 136152685 [CXCL1_2_3] and FGF2.
* FOS/JUN induces expression of PDGFB, VEGFA, ANGPT2, 136152685 [CXCL1_2_3] and FGF2.
* PIK3CG/PIK3R6/PIK3R5 indirectly activates PREX1.
* PREX1 activates RAC1.
* RAC1 indirectly activates MAPK10/MAPK9/MAPK8.
* MAPK10/MAPK9/MAPK8 activates NFKB1/RELA.
* NFKB1/RELA induces expression of IL6, CXCL8, 136152685 [CXCL1_2_3] and FGF2.
* SYK activates HRAS/KRAS/NRAS, PIK3CD group (PIK3CD, PIK3CB, PIK3CA, PIK3R1, PIK3R3, PIK3R2) and PLCG2.
* PIK3CD group activates Phosphatidylinositol-3,4,5-trisphosphate.
* Phosphatidylinositol-3,4,5-trisphosphate activates AKT1/AKT2/AKT3.
* AKT1/AKT2/AKT3 indirectly activates MTOR.
* AKT1/AKT2/AKT3 activates CHUK/IKBKB/IKBKG by phosphorylation.
* NFKBIA dissociates from NFKB1/RELA.
* PLCG2 activates D-myo-Inositol 1,4,5-trisphosphate and Diacylglycerol.
* D-myo-Inositol 1,4,5-trisphosphate activates ITPR1/ITPR2/ITPR3.
* ITPR1/ITPR2/ITPR3 activates Calcium cation.
* Calcium cation activates CALM3 group (CALM3, CALM2, CALML6, CALML4, CALM1, 136145676 [CALM], 136158488 [CALM], 136160686 [CALM]).
* CALM3 group binds PPP3CA group (PPP3CA, PPP3CB, PPP3CC, PPP3R1, PPP3R2).
* PPP3CA group activates NFATC1 group (NFATC1, NFATC2, NFATC3, NFATC4) by dephosphorylation.
* NFATC1 group induces expression of 136152685 [CXCL1_2_3] and FGF2.
* PLCG1 activates D-myo-Inositol 1,4,5-trisphosphate and Diacylglycerol.
* MAP2K4/MAP2K7 activates MAPK10/MAPK9/MAPK8.
* MAPK10/MAPK9/MAPK8 activates FOS/JUN by phosphorylation.
* IL6ST activates JAK2.
* JAK2 activates STAT3.
* GSK3B inhibits CTNNB1 by phosphorylation.
* CTNNB1 activates TCF7 group (TCF7, TCF7L1, TCF7L2, LEF1).
* TCF7 group induces expression of JUN, CREB1, CCND1 and MYC.

Genes:
* PIK3C3 (136166258): phosphatidylinositol 3-kinase [K00914; EC 2.7.1.137]
* PIK3CD (136168397): phosphatidylinositol-4,5-bisphosphate 3-kinase catalytic subunit alpha/beta/delta [K00922; EC 2.7.1.153]
* PIK3CB (136173277): phosphatidylinositol-4,5-bisphosphate 3-kinase catalytic subunit alpha/beta/delta [K00922; EC 2.7.1.153]
* PIK3CA (136173768): phosphatidylinositol-4,5-bisphosphate 3-kinase catalytic subunit alpha/beta/delta [K00922; EC 2.7.1.153]
* PLCG1 (136159600): phosphatidylinositol phospholipase C, gamma-1 [K01116; EC 3.1.4.11]
* CDK4 (136167276): cyclin-dependent kinase 4 [K02089; EC 2.7.11.22]
* CDK6 (136170451): cyclin-dependent kinase 6 [K02091; EC 2.7.11.22]
* CTNNB1 (136166600): catenin beta 1 [K02105]
* BAX (136158867): apoptosis regulator BAX [K02159]
* 136145676: calmodulin-1-like [K02183]
* 136158488: calmodulin-like [K02183]
* 136160686: calmodulin-1-like [K02183]
* CALM3 (136161478): (RefSeq) calmodulin-3 [K02183]
* CALM2 (136164408): (RefSeq) calmodulin-2 isoform X1 [K02183]
* CALML6 (136169377): (RefSeq) LOW QUALITY PROTEIN: calmodulin-like protein 6 [K02183]
* CALML4 (136171819): (RefSeq) calmodulin-like protein 4 [K02183]
* CALM1 (136172483): (RefSeq) calmodulin-1 isoform X1 [K02183]
* CASP3 (136176683): caspase 3 [K02187; EC 3.4.22.56]
* FADD (136169833): FAS-associated death domain protein [K02373]
* NFKB1 (136148014): nuclear factor NF-kappa-B p105 subunit [K02580]
* TCF7 (136167824): transcription factor 7 [K02620]
* PIK3R1 (136146704): phosphoinositide-3-kinase regulatory subunit alpha/beta/delta [K02649]
* PIK3R3 (136152603): phosphoinositide-3-kinase regulatory subunit alpha/beta/delta [K02649]
* PIK3R2 (136155561): phosphoinositide-3-kinase regulatory subunit alpha/beta/delta [K02649]
* HRAS (136168910): (RefSeq) GTPase HRas isoform X1 [K02833]
* UBA52 (136155556): ubiquitin-large subunit ribosomal protein L40e [K02927]
* 136153689: ubiquitin-ribosomal protein eS31 fusion protein-like [K02977]
* RPS27A (136164382): (RefSeq) ubiquitin-ribosomal protein eS31 fusion protein [K02977]
* GSK3B (136173713): glycogen synthase kinase 3 beta [K03083; EC 2.7.11.26]
* TNFRSF1A (136173123): tumor necrosis factor receptor superfamily member 1A [K03158]
* TRADD (136161056): tumor necrosis factor receptor type 1-associated DEATH domain protein [K03171]
* TRAF2 (136163605): TNF receptor-associated factor 2 [K03173; EC 2.3.2.27]
* TRAF3 (136147082): TNF receptor-associated factor 3 [K03174]
* C3 (136155799): (RefSeq) complement C3 [K03990]
* CCR3 (136167850): C-C chemokine receptor type 3 [K04178]
* CCR4 (136167727): C-C chemokine receptor type 4 [K04179]
* CCR5 (136167848): C-C chemokine receptor type 5 [K04180]
* CCR8 (136166587): C-C chemokine receptor type 8 [K04183]
* GNG12 (136150389): (RefSeq) guanine nucleotide-binding protein G(I)/G(S)/G(O) subunit gamma-12 [K04347]
* GNG14 (136155693): (RefSeq) putative guanine nucleotide-binding protein G(I)/G(S)/G(O) subunit gamma-14 isoform X1 [K04347]
* PPP3CA (136147782): serine/threonine-protein phosphatase 2B catalytic subunit [K04348; EC 3.1.3.16]
* PPP3CB (136159867): serine/threonine-protein phosphatase 2B catalytic subunit [K04348; EC 3.1.3.16]
* PPP3CC (136176916): serine/threonine-protein phosphatase 2B catalytic subunit [K04348; EC 3.1.3.16]
* RAF1 (136166927): RAF proto-oncogene serine/threonine-protein kinase [K04366; EC 2.7.11.1]
* MAP2K1 (136172493): mitogen-activated protein kinase kinase 1 [K04368; EC 2.7.12.2]
* MAP2K2 (136155856): mitogen-activated protein kinase kinase 2 [K04369; EC 2.7.12.2]
* MAPK1 (136145840): (RefSeq) mitogen-activated protein kinase 1 isoform X1 [K04371; EC 2.7.11.24]
* MAPK3 (136160648): (RefSeq) mitogen-activated protein kinase 3 [K04371; EC 2.7.11.24]
* MYC (136145030): Myc proto-oncogene protein [K04377]
* FOS (136172015): proto-oncogene protein c-fos [K04379]
* FAS (136159960): tumor necrosis factor receptor superfamily member 6 [K04390]
* RAC1 (136160297): (RefSeq) ras-related C3 botulinum toxin substrate 1 isoform X1 [K04392]
* CASP8 (136164999): caspase 8 [K04398; EC 3.4.22.61]
* CASP9 (136168501): caspase 9 [K04399; EC 3.4.22.62]
* MAP2K4 (136148887): mitogen-activated protein kinase kinase 4 [K04430; EC 2.7.12.2]
* MAP2K7 (136155778): mitogen-activated protein kinase kinase 7 [K04431; EC 2.7.12.2]
* MAP2K6 (136150052): mitogen-activated protein kinase kinase 6 [K04433; EC 2.7.12.2]
* MAPK10 (136152807): mitogen-activated protein kinase 8/9/10 (c-Jun N-terminal kinase) [K04440; EC 2.7.11.24]
* MAPK9 (136155485): mitogen-activated protein kinase 8/9/10 (c-Jun N-terminal kinase) [K04440; EC 2.7.11.24]
* MAPK8 (136159918): mitogen-activated protein kinase 8/9/10 (c-Jun N-terminal kinase) [K04440; EC 2.7.11.24]
* MAPK13 (136151288): p38 MAP kinase [K04441; EC 2.7.11.24]
* MAPK14 (136151773): p38 MAP kinase [K04441; EC 2.7.11.24]
* MAPK11 (136160594): p38 MAP kinase [K04441; EC 2.7.11.24]
* MAPK12 (136175484): p38 MAP kinase [K04441; EC 2.7.11.24]
* MAPKAPK2 (136169961): mitogen-activated protein kinase-activated protein kinase 2 [K04443; EC 2.7.11.1]
* NFATC1 (136166227): nuclear factor of activated T-cells, cytoplasmic 1 [K04446]
* JAK2 (136148559): Janus kinase 2 [K04447; EC 2.7.10.2]
* JUN (136151139): transcription factor AP-1 [K04448]
* TP53 (136149830): tumor protein p53 [K04451]
* AKT1 (136147120): RAC serine/threonine-protein kinase [K04456; EC 2.7.11.1]
* AKT2 (136161334): RAC serine/threonine-protein kinase [K04456; EC 2.7.11.1]
* AKT3 (136168320): RAC serine/threonine-protein kinase [K04456; EC 2.7.11.1]
* CHUK (136160045): inhibitor of nuclear factor kappa-B kinase subunit alpha [K04467; EC 2.7.11.10]
* TCF7L1 (136162844): transcription factor 7-like 1 [K04490]
* TCF7L2 (136160134): transcription factor 7-like 2 [K04491]
* LEF1 (136147821): lymphoid enhancer-binding factor 1 [K04492]
* CREBBP (136160489): E1A/CREB-binding protein [K04498; EC 2.3.1.48]
* EP300 (136174402): E1A/CREB-binding protein [K04498; EC 2.3.1.48]
* CCND1 (136169829): G1/S-specific cyclin-D1 [K04503]
* GNB1 (136168455): (RefSeq) guanine nucleotide-binding protein G(I)/G(S)/G(T) subunit beta-1 [K04536]
* GNB2 (136160803): (RefSeq) guanine nucleotide-binding protein G(I)/G(S)/G(T) subunit beta-2 [K04537]
* GNB4 (136173274): (RefSeq) guanine nucleotide-binding protein subunit beta-4 [K04538]
* GNB5 (136171633): (RefSeq) guanine nucleotide-binding protein subunit beta-5 isoform X1 [K04539]
* GNG3 (136169641): guanine nucleotide-binding protein G(I)/G(S)/G(O) subunit gamma-3 [K04540]
* GNG4 (136159735): guanine nucleotide-binding protein G(I)/G(S)/G(O) subunit gamma-4 [K04541]
* GNG5 (136149684): (RefSeq) guanine nucleotide-binding protein G(I)/G(S)/G(O) subunit gamma-5 [K04542]
* GNG7 (136155895): (RefSeq) guanine nucleotide-binding protein G(I)/G(S)/G(O) subunit gamma-7 [K04543]
* GNG8 (136158834): guanine nucleotide-binding protein G(I)/G(S)/G(O) subunit gamma-8 [K04544]
* GNG10 (136176285): guanine nucleotide-binding protein G(I)/G(S)/G(O) subunit gamma-10 [K04545]
* GNG11 (136171054): guanine nucleotide-binding protein G(I)/G(S)/G(O) subunit gamma-11 [K04546]
* GNG13 (136158427): guanine nucleotide-binding protein G(I)/G(S)/G(O) subunit gamma-13 [K04547]
* GNGT1 (136170807): guanine nucleotide-binding protein G(T) subunit gamma-T1 [K04548]
* GNGT2 (136149421): guanine nucleotide-binding protein G(I)/G(S)/G(O) subunit gamma-T2 [K04549]
* STAT3 (136150036): signal transducer and activator of transcription 3 [K04692]
* IRF9 (136171436): interferon regulatory factor 9 [K04693]
* BID (136173622): BH3 interacting domain death agonist [K04726]
* NFKBIA (136147363): NF-kappa-B inhibitor alpha [K04734]
* RELA (136169741): transcription factor p65 [K04735]
* ITPR1 (136166665): inositol 1,4,5-triphosphate receptor type 1 [K04958]
* ITPR2 (136171442): inositol 1,4,5-triphosphate receptor type 2 [K04959]
* ITPR3 (136151886): inositol 1,4,5-triphosphate receptor type 3 [K04960]
* IL6ST (136146746): interleukin 6 signal transducer [K05060]
* IFNAR1 (136152546): interferon receptor 1 [K05130]
* IFNAR2 (136152260): interferon receptor 2 [K05131]
* IFNGR1 (136165211): interferon gamma receptor 1 [K05132]
* TLR3 (136176575): toll-like receptor 3 [K05401]
* IL6 (136171080): interleukin 6 [K05405]
* TBK1 (136167252): TANK-binding kinase 1 [K05410; EC 2.7.11.10]
* IRF3 (136161546): interferon regulatory factor 3 [K05411]
* CD86 (136173136): (RefSeq) T-lymphocyte activation antigen CD86 isoform X1 [K05413]
* 136148486: interferon alpha-1-like [K05414]
* 136148491: interferon alpha-1-like [K05414]
* 136148502: interferon alpha-1-like [K05414]
* 136148635: interferon alpha-1-like [K05414]
* 136148258: interferon beta-2-like [K05415]
* 136148388: interferon beta-2 [K05415]
* 136148420: interferon beta-2-like [K05415]
* 136148421: interferon beta-2-like [K05415]
* 136148422: interferon beta-2-like [K05415]
* 136148695: interferon beta-2-like [K05415]
* 136148700: interferon beta-2-like [K05415]
* CSF2 (136167061): granulocyte-macrophage colony-stimulating factor [K05427]
* VEGFA (136151172): vascular endothelial growth factor A [K05448]
* ANGPT2 (136143862): angiopoietin 2 [K05466]
* 136152685: growth-regulated protein homolog beta-like [K05505]
* SRC (136159577): tyrosine-protein kinase Src [K05704; EC 2.7.10.2]
* TICAM1 (136155836): toll-like receptor adapter molecule 1 [K05842]
* LYN (136144693): tyrosine-protein kinase Lyn [K05854; EC 2.7.10.2]
* SYK (136176765): spleen tyrosine kinase [K05855; EC 2.7.10.2]
* PLCG2 (136160877): phosphatidylinositol phospholipase C, gamma-2 [K05859; EC 3.1.4.11]
* CREB1 (136164963): cyclic AMP-responsive element-binding protein 1 [K05870]
* PPP3R1 (136164275): serine/threonine-protein phosphatase 2B regulatory subunit [K06268]
* PPP3R2 (136176296): serine/threonine-protein phosphatase 2B regulatory subunit [K06268]
* 136155719: intercellular adhesion molecule 1 [K06490]
* 136166450: LOW QUALITY PROTEIN: intercellular adhesion molecule 1-like [K06490]
* RB1 (136144444): retinoblastoma-associated protein [K06618]
* E2F3 (136151638): transcription factor E2F3 [K06620]
* CDKN1A (136151340): cyclin-dependent kinase inhibitor 1A [K06625]
* 136151230: BOLA class I histocompatibility antigen, alpha chain BL3-6-like [K06751]
* 136151408: BOLA class I histocompatibility antigen, alpha chain BL3-7 isoform X1 [K06751]
* 136151411: BOLA class I histocompatibility antigen, alpha chain BL3-7-like isoform X1 [K06751]
* 136151837: BOLA class I histocompatibility antigen, alpha chain BL3-7-like isoform X1 [K06751]
* 136151839: BOLA class I histocompatibility antigen, alpha chain BL3-7-like isoform X1 [K06751]
* 136151893: BOLA class I histocompatibility antigen, alpha chain BL3-7-like [K06751]
* 136151894: BOLA class I histocompatibility antigen, alpha chain BL3-7-like isoform X1 [K06751]
* 136151895: BOLA class I histocompatibility antigen, alpha chain BL3-7-like isoform X1 [K06751]
* 136151899: BOLA class I histocompatibility antigen, alpha chain BL3-6-like isoform X1 [K06751]
* 136156022: H-2 class I histocompatibility antigen, Q10 alpha chain-like isoform X1 [K06751]
* MTOR (136168380): serine/threonine-protein kinase mTOR [K07203; EC 2.7.11.1]
* IKBKB (136176458): inhibitor of nuclear factor kappa-B kinase subunit beta [K07209; EC 2.7.11.10]
* IKBKG (136154009): inhibitor of nuclear factor kappa-B kinase subunit gamma [K07210]
* IKBKE (136169959): inhibitor of nuclear factor kappa-B kinase subunit epsilon [K07211; EC 2.7.11.10]
* GNB3 (136160084): (RefSeq) guanine nucleotide-binding protein G(I)/G(S)/G(T) subunit beta-3 [K07825]
* GNG2 (136171916): (RefSeq) guanine nucleotide-binding protein G(I)/G(S)/G(O) subunit gamma-2 [K07826]
* KRAS (136171512): GTPase KRas [K07827]
* NRAS (136147215): (RefSeq) GTPase NRas [K07828]
* 136151324: MHC class I polypeptide-related sequence B-like [K07985]
* HIF1A (136171936): hypoxia-inducible factor 1 alpha [K08268]
* BECN1 (136149328): beclin [K08334]
* BECN2 (136169906): beclin [K08334]
* ATG3 (136173369): ubiquitin-like-conjugating enzyme ATG3 [K08343]
* UBC (136146104): ubiquitin B/C [K08770]
* UBB (136149136): (RefSeq) polyubiquitin-B [K08770]
* HCK (136157959): hemopoietic cell kinase [K08893; EC 2.7.10.2]
* E2F2 (136163089): transcription factor E2F2 [K09389]
* IRF7 (136169884): interferon regulatory factor 7 [K09447]
* CXCL8 (136152981): interleukin 8 [K10030]
* CLEC2B (136172251): C-type lectin domain family 2 member B [K10071]
* MAP1LC3A (136159528): microtubule-associated protein 1 light chain [K10435]
* MAP1LC3B (136160909): microtubule-associated protein 1 light chain [K10435]
* MAP1LC3C (136168339): microtubule-associated protein 1 light chain [K10435]
* JAK1 (136150785): Janus kinase 1 [K11217; EC 2.7.10.2]
* TYK2 (136155722): non-receptor tyrosine-protein kinase TYK2 [K11219; EC 2.7.10.2]
* STAT1 (136165051): signal transducer and activator of transcription 1 [K11220]
* STAT2 (136167326): signal transducer and activator of transcription 2 [K11221]
* PTGS2 (136168578): prostaglandin-endoperoxide synthase 2 [K11987; EC 1.14.99.1]
* PREX1 (136159670): phosphatidylinositol-3,4,5-trisphosphate-dependent Rac exchanger 1 protein [K12365]
* BAK1 (136151675): Bcl-2 homologous antagonist/killer [K14021]
* ZFP36 (136161322): tristetraprolin [K15308]
* EIF2AK2 (136164462): eukaryotic translation initiation factor 2-alpha kinase 2 [K16195; EC 2.7.11.1]
* NFATC2 (136159698): nuclear factor of activated T-cells, cytoplasmic 2 [K17332]
* NFATC3 (136161099): nuclear factor of activated T-cells, cytoplasmic 3 [K17333]
* NFATC4 (136171432): nuclear factor of activated T-cells, cytoplasmic 4 [K17334]
* PDGFB (136174196): platelet-derived growth factor subunit B [K17386]
* E2F1 (136157979): transcription factor E2F1 [K17454]
* ATG14 (136172099): beclin 1-associated autophagy-related key regulator [K17889]
* FGF2 (136146144): fibroblast growth factor 2 [K18497]
* PIK3CG (136170996): phosphatidylinositol-4,5-bisphosphate 3-kinase catalytic subunit gamma [K21289; EC 2.7.1.153]
* PIK3R6 (136149727): phosphoinositide-3-kinase regulatory subunit 5/6 [K21290]
* PIK3R5 (136149861): phosphoinositide-3-kinase regulatory subunit 5/6 [K21290]
* CD200R1 (136173249): cell surface glycoprotein CD200 receptor [K21668]
